# LOC101514824 targets

Organism: Cicer arietinum
Source: PlantRegMap
Method: promoter scan with the factor's binding motif, no further support

Genes with the motif in their promoter (295):
275, cemA, LOC101488364, LOC101488443, LOC101488743, LOC101488974, LOC101489017, LOC101489322, LOC101489470, LOC101489523, LOC101489659, LOC101489724, LOC101489958, LOC101489976, LOC101490040, LOC101490481, LOC101490748, LOC101490871, LOC101491006, LOC101491007, LOC101491142, LOC101491148, LOC101491287, LOC101491442, LOC101491509,
LOC101491780, LOC101491812, LOC101491825, LOC101491842, LOC101492022, LOC101492036, LOC101492339, LOC101492397, LOC101492525, LOC101492679, LOC101492774, LOC101492799, LOC101492992, LOC101493025, LOC101493143, LOC101493179, LOC101493350, LOC101493590, LOC101493734, LOC101493880, LOC101493936, LOC101494004, LOC101494021, LOC101494067, LOC101494332,
LOC101494548, LOC101494968, LOC101495134, LOC101495312, LOC101495364, LOC101495471, LOC101495838, LOC101495902, LOC101495937, LOC101496250, LOC101496337, LOC101496381, LOC101496513, LOC101496557, LOC101496714, LOC101496734, LOC101496780, LOC101496800, LOC101496813, LOC101496917, LOC101497003, LOC101497083, LOC101497119, LOC101497130, LOC101497145,
LOC101497146, LOC101497239, LOC101497395, LOC101497585, LOC101497621, LOC101497640, LOC101497774, LOC101497834, LOC101497836, LOC101497837, LOC101497872, LOC101497920, LOC101498025, LOC101498053, LOC101498280, LOC101498382, LOC101498578, LOC101498610, LOC101498699, LOC101498748, LOC101498795, LOC101498821, LOC101498844, LOC101498971, LOC101499125,
LOC101499355, LOC101499395, LOC101499533, LOC101499588, LOC101499707, LOC101499782, LOC101499870, LOC101499959, LOC101499987, LOC101500076, LOC101500127, LOC101500238, LOC101500275, LOC101500322, LOC101500328, LOC101500342, LOC101500365, LOC101500386, LOC101500432, LOC101500507, LOC101500635, LOC101500754, LOC101500865, LOC101500867, LOC101500928,
LOC101501291, LOC101501472, LOC101501611, LOC101501624, LOC101501746, LOC101501826, LOC101501929, LOC101502002, LOC101502100, LOC101502366, LOC101502438, LOC101502495, LOC101502571, LOC101502631, LOC101502724, LOC101502777, LOC101502913, LOC101503078, LOC101503093, LOC101503103, LOC101503175, LOC101503229, LOC101503268, LOC101503365, LOC101503486,
LOC101503540, LOC101503570, LOC101503892, LOC101504199, LOC101504295, LOC101504323, LOC101504408, LOC101504512, LOC101504621, LOC101504772, LOC101504967, LOC101504978, LOC101505044, LOC101505179, LOC101505274, LOC101505324, LOC101505384, LOC101505461, LOC101505609, LOC101506008, LOC101506033, LOC101506050, LOC101506141, LOC101506213, LOC101506437,
LOC101506546, LOC101506600, LOC101506644, LOC101506755, LOC101506768, LOC101506800, LOC101506842, LOC101506859, LOC101506898, LOC101507191, LOC101507206, LOC101507224, LOC101507305, LOC101507363, LOC101507418, LOC101507494, LOC101507500, LOC101507576, LOC101507716, LOC101507727, LOC101507883, LOC101508067, LOC101508098, LOC101508192, LOC101508448,
LOC101508450, LOC101508471, LOC101508588, LOC101508612, LOC101508686, LOC101508697, LOC101508862, LOC101509041, LOC101509076, LOC101509162, LOC101509173, LOC101509259, LOC101509305, LOC101509325, LOC101509666, LOC101509761, LOC101509818, LOC101510047, LOC101510322, LOC101510483, LOC101510515, LOC101510599, LOC101510826, LOC101510897, LOC101510916,
LOC101510933, LOC101511024, LOC101511131, LOC101511180, LOC101511533, LOC101511678, LOC101512032, LOC101512042, LOC101512236, LOC101512280, LOC101512310, LOC101512357, LOC101512479, LOC101512518, LOC101512554, LOC101512852, LOC101513027, LOC101513068, LOC101513388, LOC101513715, LOC101513766, LOC101513799, LOC101513838, LOC101513855, LOC101514026,
LOC101514130, LOC101514157, LOC101514211, LOC101514270, LOC101514334, LOC101514521, LOC101514654, LOC101514766, LOC101514905, LOC101514908, LOC101514995, LOC101515174, LOC101515194, LOC101515332, LOC101515455, LOC101515515, LOC101515578, LOC101515637, LOC101515745, LOC101515775, LOC101515788, LOC105851131, LOC105851220, LOC105851333, LOC105851556,
LOC105851613, LOC105851748, LOC105851883, LOC105851898, LOC105852065, LOC105852078, LOC105852302, LOC105852364, LOC105852545, LOC105852641, LOC105852714, LOC105852791, LOC105852815, LOC105852834, LOC105852836, LOC105852988, LOC105853046, LOC105853132, TRNAH-GUG, TRNAK-UUU

Product: ETHYLENE INSENSITIVE 3-like 3 protein
